Pathway: Hedgehog signaling pathway - fly - Etheostoma spectabile (orangethroat darter)
KEGG pathway esp04341
Organism: Etheostoma spectabile (orangethroat darter) (Eukaryotes > Animals > Fishes > other Teleostei)
Derived from the reference map by orthology, which does not show that the pathway is active here.
Class: Environmental Information Processing > Signal transduction

Interactions and regulation (reference wiring, genes placed by orthology)
Key: -> activation, -| inhibition, => induced expression, =| repressed expression, --- binding, -+- dissociation, ..> indirect effect, -/- lost interaction, ... state change.
ptch1 -| smo
smurf2/smurf1/116702370 [SMURF] -> ptch1
stk36 -| sufu
grk4/grk6/116686201 [GRK4_5_6] -> smo (phosphorylation)
prkacba/prkacbb/prkacaa -> smo (phosphorylation)
csnk1g1 group (csnk1g1, csnk1g2b, csnk1e, 116670683 [CSNK1A], 116685986 [CSNK1A], 116699624 [CSNK1G]) -> smo (phosphorylation)

Genes
gsk3ba (116698290): glycogen synthase kinase-3 beta isoform X1 [K03083; EC 2.7.11.26]
skp1 (116700182): LOW QUALITY PROTEIN: S-phase kinase-associated protein 1 [K03094]
cul1 (116679238): cullin-1 [K03347]
fbxw11a (116696381): F-box/WD repeat-containing protein 11 isoform X1 [K03362]
rbx1 (116702801): E3 ubiquitin-protein ligase RBX1 [K03868; EC 2.3.2.32]
cul3b (116683269): cullin-3 isoform X1 [K03869]
116698802: cullin-3-B-like [K03869]
prkacba (116695686): cAMP-dependent protein kinase catalytic subunit beta isoform X1 [K04345; EC 2.7.11.11]
prkacbb (116698669): cAMP-dependent protein kinase catalytic subunit beta isoform X1 [K04345; EC 2.7.11.11]
prkacaa (116703683): cAMP-dependent protein kinase catalytic subunit alpha isoform X1 [K04345; EC 2.7.11.11]
bmp4 (116669659): bone morphogenetic protein 4 [K04662]
smurf2 (116700034): E3 ubiquitin-protein ligase SMURF2 [K04678; EC 2.3.2.26]
116702370: E3 ubiquitin-protein ligase SMURF2-like isoform X1 [K04678; EC 2.3.2.26]
smurf1 (116703057): E3 ubiquitin-protein ligase SMURF1 isoform X1 [K04678; EC 2.3.2.26]
ptch1 (116688885): patched 1 [K06225]
smo (116673189): smoothened [K06226]
stk36 (116700967): serine/threonine-protein kinase 36 isoform X1 [K06228; EC 2.7.11.1]
sufu (116705216): suppressor of fused homolog [K06229]
116686201: G protein-coupled receptor kinase 5-like [K08291; EC 2.7.11.16]
grk4 (116696467): G protein-coupled receptor kinase 4 isoform X1 [K08291; EC 2.7.11.16]
grk6 (116701055): G protein-coupled receptor kinase 6 [K08291; EC 2.7.11.16]
116670683: casein kinase I isoform X1 [K08957; EC 2.7.11.1]
116685986: casein kinase I isoform X1 [K08957; EC 2.7.11.1]
csnk1g1 (116694098): casein kinase I isoform X1 [K08958; EC 2.7.11.1]
csnk1g2b (116694969): casein kinase I isoform X1 [K08958; EC 2.7.11.1]
116699624: casein kinase I-like isoform X1 [K08958; EC 2.7.11.1]
csnk1e (116670837): casein kinase I-like [K08960; EC 2.7.11.1]
csnk1e (116702447): casein kinase I [K08960; EC 2.7.11.1]
en2a (116672389): homeobox protein engrailed-2 [K09319]
116673965: homeobox protein engrailed-1-B-like isoform X1 [K09319]
116698368: homeobox protein engrailed-1-B-like isoform X1 [K09319]
116699661: homeobox protein engrailed-2b-like [K09319]
116671311: speckle-type POZ protein [K10523]
spopla (116698054): speckle-type POZ protein-like [K10523]
spop (116702672): speckle-type POZ protein-like [K10523]
hhat (116704968): protein-cysteine N-palmitoyltransferase HHAT [K24678; EC 2.3.1.-]
disp1 (116706230): protein dispatched homolog 1 [K24680]
